Oxidative phosphorylation - Microbulbifer pacificus
KEGG pathway mpaf00190
Organism: Microbulbifer pacificus (Prokaryotes > Bacteria > other Gammaproteobacteria > Microbulbifer)
Genes are placed on KEGG's reference pathway by orthology. The organism may not use every step.
Class: Metabolism > Energy metabolism

Reactions:
* Succinate + Quinone => Fumarate + Hydroquinone. Quinone + Succinate <=> Hydroquinone + Fumarate (R02164, EC 1.3.5.1). Catalysed by succinate dehydrogenase flavoprotein subunit: sdhA (R5R33_04380); succinate dehydrogenase iron-sulfur subunit: R5R33_04375; succinate dehydrogenase cytochrome b subunit: sdhC (R5R33_04390); succinate dehydrogenase membrane anchor subunit: sdhD (R5R33_04385).

Other genes on the map:
* R5R33_06755: NAD(P)/FAD-dependent oxidoreductase [K03885; EC 1.6.5.9]
* petA (R5R33_04835): ubiquinol-cytochrome c reductase iron-sulfur subunit [K00411; EC 7.1.1.8]
* R5R33_04830: ubiquinol-cytochrome c reductase [K00412]
* cyoE (R5R33_09255): heme o synthase [K02257; EC 2.5.1.141]
* cyoE (R5R33_11470): heme o synthase [K02257; EC 2.5.1.141]
* cyoD (R5R33_11475): cytochrome o ubiquinol oxidase subunit IV [K02300]
* R5R33_09280: cytochrome c oxidase subunit 3 [K02276; EC 7.1.1.9]
* ctaD (R5R33_09290): cytochrome c oxidase subunit I [K02274; EC 7.1.1.9]
* coxB (R5R33_09295): cytochrome c oxidase subunit II [K02275; EC 7.1.1.9]
* R5R33_09285: cytochrome c oxidase assembly protein [K02258]
* R5R33_09260: COX15/CtaA family protein [K02259; EC 1.17.99.9]
* ccoN (R5R33_03245): cytochrome-c oxidase, cbb3-type subunit I [K00404; EC 7.1.1.9]
* ccoO (R5R33_03240): cytochrome-c oxidase, cbb3-type subunit II [K00405]
* R5R33_03235: cbb3-type cytochrome c oxidase subunit 3 [K00407]
* ccoP (R5R33_03230): cytochrome-c oxidase, cbb3-type subunit III [K00406]
* cyoC (R5R33_11480): cytochrome o ubiquinol oxidase subunit III [K02299]
* cyoB (R5R33_11485): cytochrome o ubiquinol oxidase subunit I [K02298; EC 7.1.1.3]
* cyoA (R5R33_11490): ubiquinol oxidase subunit II [K02297; EC 7.1.1.3]
* R5R33_12760: cytochrome ubiquinol oxidase subunit I [K00425; EC 7.1.1.7]
* R5R33_15430: cytochrome ubiquinol oxidase subunit I [K00425; EC 7.1.1.7]
* R5R33_12755: cytochrome d ubiquinol oxidase subunit II [K00426; EC 7.1.1.7]
* cydB (R5R33_15425): cytochrome d ubiquinol oxidase subunit II [K00426; EC 7.1.1.7]
* cydX (R5R33_15420): cytochrome bd-I oxidase subunit CydX [K00424; EC 7.1.1.7]
* atpA (R5R33_09550): F0F1 ATP synthase subunit alpha [K02111; EC 7.1.2.2, 7.2.2.1]
* R5R33_00210: F0F1 ATP synthase subunit alpha [K02111; EC 7.1.2.2, 7.2.2.1]
* atpD (R5R33_09560): F0F1 ATP synthase subunit beta [K02112; EC 7.1.2.2, 7.2.2.1]
* atpD (R5R33_00180): F0F1 ATP synthase subunit beta [K02112; EC 7.1.2.2, 7.2.2.1]
* atpG (R5R33_09555): F0F1 ATP synthase subunit gamma [K02115]
* R5R33_00215: F0F1 ATP synthase subunit gamma [K02115]
* R5R33_09545: F0F1 ATP synthase subunit delta [K02113]
* R5R33_09565: F0F1 ATP synthase subunit epsilon [K02114]
* R5R33_00185: F0F1 ATP synthase subunit epsilon [K02114]
* atpB (R5R33_09530): F0F1 ATP synthase subunit A [K02108]
* R5R33_00195: F0F1 ATP synthase subunit A [K02108]
* R5R33_09540: F0F1 ATP synthase subunit B [K02109]
* R5R33_00205: F0F1 ATP synthase subunit delta [K02109]
* atpE (R5R33_09535): F0F1 ATP synthase subunit C [K02110]
* atpE (R5R33_00200): ATP synthase F0 subunit C [K02110]
* ppa (R5R33_05075): inorganic diphosphatase [K01507; EC 3.6.1.1]
* ppk1 (R5R33_06615): polyphosphate kinase 1 [K00937; EC 2.7.4.1]

Modules complete in this genome:
* Cytochrome c oxidase, cbb3-type (M00156)
* Cytochrome bd ubiquinol oxidase (M00153)
* Succinate dehydrogenase, prokaryotes (M00149)
* Cytochrome c oxidase, prokaryotes (M00155)
* Cytochrome o ubiquinol oxidase (M00417)
* F-type ATPase, prokaryotes and chloroplasts (M00157)
